Regulon: GATA19 targets
Species: Arabidopsis thaliana
Database: PlantRegMap
Transcription factor gene: AT4G36620
Family: GATA
Product: GATA transcription factor 19
Method: promoter scan with the factor's binding motif, no further support

Genes with the motif in their promoter (377):
AT3G58430, THX, CDS4, AT4G04190, AT5G36350, VPS28-2, cwINV4, AT3G28193, AT2G05220, AT5G36659, AT4G18823, AT2G28450, DRT112, AT1G11660, RTM2, MOS11, AT5G36661, RHA2A, AT3G19080, AT5G37410, AT3G42565, AT5G62340, PSP, RHF1A, AT5G28310,
EMB2761, VAMP726, XIA, AT4G12340, AT1G74370, NUDT17, AT1G09480, ORG1, AT4G28480, AT5G36430, TET11, AT3G14960, AT4G06479, AT3G46540, AT2G41780, AT2G11010, AT5G63145, AT1G09470, AT5G30341, BET10, TOP3A, AT5G59740, AT5G05250, ULT2, AT5G01700,
ARPC4, AT3G60176, AT2G41445, TIM17-1, AT5G36440, SUT2, AT1G43630, ARP6, AT4G16810, AT2G15360, ROC5, AT2G33890, AT5G51250, AT1G34400, PEX22, AT1G65200, AT5G52890, AT3G62790, AT3G59710, GDPD5, PHT4;2, AT1G07170, PDR2, AT4G10230, AT4G35980,
AT4G09430, Hsp89.1, AT4G26095, PAA1, AT5G63150, PUT2, AT1G27570, AT5G36310, AT3G32930, MED19A, PERK10, AT5G60050, AT5G53340, COL3, AT1G80960, AT4G08310, AT5G55800, RPS6, AT3G13180, OXP1, AT4G28330, AT1G78850, AT3G28140, AT1G46696, AT1G61670,
NF-YB10, AT3G48120, AT3G16160, AT1G56350, AT3G21300, CYP71A13, ATPMEPCRB, AT1G04590, AT5G36500, UVR8, AT5G15660, AT4G04340, AT5G19570, AT5G36470, PDS3, AT3G60950, AT3G16650, AT2G16595, ARV2, AT4G24025, CBP20, AT3G14670, AT5G47020, AT3G59640, KTI1,
AT3G54270, AT2G33650, AT4G19900, AT2G13760, AT5G12090, CSY2, AT2G24830, AT1G32650, AT5G44020, AT1G28510, AT1G32660, AT3G08960, AT2G34985, AT1G16740, AT1G73090, TIM23-3, IRE1-1, AT2G04800, BIP2, AT5G36420, RABG3A, AT5G57830, AT5G36460, AT5G55790, AT3G19520,
AT5G39410, STOP1, AT1G30240, FLS2, AT5G36490, ATMG00330, AT3G31950, AT2G48020, BSMT1, AT5G25080, AT1G25400, AT4G00160, AT4G00590, AT3G25910, RIBA3, AT1G73770, RNS2, MGD1, AT5G63060, AT2G07759, AT5G28320, AT5G45320, DPE1, AT3G59630, AT1G18340,
AT5G36380, AT3G07580, AT1G32225, RPN1B, AT4G22370, ATG18G, AT5G25070, AT3G61030, CW7, AT1G10410, MYB89, AT1G68250, PBG1, GSA2, AT1G53887, AT4G19190, AT1G20967, AT3G26340, AT4G31180, ADT6, AT3G17400, CKA3, ECHIA, AT5G63063, AT2G24510,
AT4G31430, AT5G36360, AT3G22710, AT2G38152, SUO, AT1G67350, AT2G16510, AT2G07692, AT5G65015, AT2G29628, AT5G05220, AT2G28460, FIP1, AT1G72416, AT1G45110, AT1G65907, AT3G62450, AT5G39570, AT2G47790, AT3G47850, AT2G04190, RALFL29, AGP17, AT5G23155, AT2G20835,
MYB61, VPS45, AT5G36410, PP2A-2, AT3G49440, AT3G50350, AT4G15390, AT2G16870, RPAC43, AT5G36340, AT5G17070, AT2G05518, AT5G36550, UMAMIT16-psi, AT4G24860, AT3G28760, UGT80B1, KASI, FVE, AT5G65950, AT4G24070, AT2G22482, AT3G01010, AT5G36738, ARI12,
AT2G28400, SK13, MIR165b, AT5G36520, TPR5, AT1G56345, HTB9, AT1G60610, AT1G34200, AT5G39200, AT1G32530, AT1G07160, PEX11B, AT1G74205, AT5G18525, AT5G53440, AT5G36320, AT1G32172, TBL13, PERK15, AT4G24880, AT3G56780, AT3G13190, AT4G24026, AT1G65950,
BGLU5, AT1G42960, ATRER1C1, AT3G53680, AT3G07590, HFR1, TPLATE, AT5G36480, AT3G19515, GSTU26, AT2G20060, ROPGEF7, AT5G26010, AT1G61850, AT1G20132, AT1G23100, AT5G05120, AT5G44585, AT1G25260, AT1G80700, AT2G12461, FCLY, AT5G36450, RUL1, AT5G64490,
AT4G14060, AT3G11100, UMAMIT37, AT4G38940, AT5G35995, AT3G54366, AT5G38240, AT1G14755, AT3G06630, AT3G44020, AT4G31420, VLN2, MIR866, AGO2, AT2G33300, AT5G36400, MIR161, AT4G11845, ASHH4, AT1G45163, AT1G78840, ALG10, AT5G05880, AT5G15610, POR C,
SETH2, EXPA2, SAF1, PSF2, AT5G36370, AT1G14650, AT5G51440, AT4G22235, NFU1, AT2G06000, RBL, AT1G65510, PDIL5-2, AT3G46020, AT1G65000, AGL54, AT1G67130, GRP17, DET1, AT5G18540, AT5G16210, AT5G36658, DEG7, AT3G25160, AT2G04378,
AT4G12170, AT2G23070, AT3G63360, AT1G76185, AT3G45310, LSM8, PFK3, PDIL2-2, AT2G29620, AT3G46904, AT4G08455, GRF11, UBQ1, AT3G54363, AT5G36390, RGP5, AT1G72855, ISU3, AT1G61170, AT1G78750, AT5G10980, AT2G39795, AT5G04390, AT2G15560, UP6,
SERK4, AT1G71110
